# D-Amino acid metabolism - Planococcus shenhongbingii
KEGG pathway pshe00470
Organism: Planococcus shenhongbingii (Prokaryotes > Bacteria > Bacilli > Planococcus)
Projected from a reference pathway through KEGG orthologs, so not all of it need apply to this organism.
Only part of this genome's gene assignments is listed here.
Class: Metabolism > Metabolism of other amino acids

## Reactions
- D-Ornithine <=> 5-Amino-2-oxopentanoic acid. D-Ornithine + 2-Oxo acid <=> 5-Amino-2-oxopentanoic acid + D-Amino acid (R02459, EC 2.6.1.21). Catalysed by D-alanine transaminase: dat (QWY16_06840).
- D-Arginine <=> 5-Guanidino-2-oxopentanoate. D-Arginine + 2-Oxo acid <=> 5-Guanidino-2-oxopentanoate + D-Amino acid (R02924, EC 2.6.1.21). Catalysed by D-alanine transaminase: dat.
- L-Arginine <=> D-Arginine (R00567, EC 5.1.1.10). Catalysed by amino-acid racemase: QWY16_16305.
- L-Alanine <=> D-Alanine (R00401, EC 5.1.1.1). Catalysed by alanine racemase: alr (QWY16_02710).
- D-Alanine <=> Pyruvate. D-Alanine + 2-Oxoglutarate <=> Pyruvate + D-Glutamate (R01148, EC 2.6.1.21). Catalysed by D-alanine transaminase: dat.
- D-Alanine => D-Alanyl-D-alanine. ATP + 2 D-Alanine <=> ADP + Orthophosphate + D-Alanyl-D-alanine (R01150, EC 6.3.2.4). Catalysed by D-alanine-D-alanine ligase: QWY16_02670.
- D-Alanine <=> Pyruvate. D-Amino acid + Pyruvate <=> 2-Oxo acid + D-Alanine (R01344, EC 2.6.1.21). Catalysed by D-alanine transaminase: dat.
- L-Aspartate <=> D-Aspartate (R00491, EC 5.1.1.13). Catalysed by aspartate racemase: QWY16_18215.
- L-Glutamine <=> D-Glutamine (R00579, EC 5.1.1.10). Catalysed by amino-acid racemase: QWY16_16305.
- D-Glutamine => D-Glutamate. D-Glutamine + H2O <=> D-Glutamate + Ammonia (R01579, EC 3.5.1.2). Catalysed by glutaminase: QWY16_16215; phosphoribosylformylglycinamidine synthase subunit PurQ / glutaminase: purQ (QWY16_05060).
- D-Glutamate => UDP-N-acetylmuramoyl-L-alanyl-D-glutamate. ATP + UDP-N-acetylmuramoyl-L-alanine + D-Glutamate <=> ADP + Orthophosphate + UDP-N-acetylmuramoyl-L-alanyl-D-glutamate (R02783, EC 6.3.2.9). Catalysed by UDP-N-acetylmuramoylalanine--D-glutamate ligase: murD (QWY16_13145).
- N-Acetyl-D-glutamate <=> N-Acetyl-L-glutamate (R13097, EC 5.1.1.25). Catalysed by L-Ala-D/L-Glu epimerase / N-acetyl-D-glutamate racemase: QWY16_03160, QWY16_15295.
- L-Glutamate <=> D-Glutamate (R00260, EC 5.1.1.3). Catalysed by glutamate racemase: racE (QWY16_07520).
- L-Serine <=> D-Serine (R00589, EC 5.1.1.10). Catalysed by amino-acid racemase: QWY16_16305.
- D-Serine <=> Pyruvate. D-Serine <=> Pyruvate + Ammonia (R00221, EC 4.3.1.18). Catalysed by D-serine dehydratase: QWY16_13020.
- L-Ornithine <=> D-Ornithine (R00672, EC 5.1.1.10). Catalysed by amino-acid racemase: QWY16_16305.
- D-Phenylalanine <=> Phenylpyruvate. D-Phenylalanine + 2-Oxoglutarate <=> Phenylpyruvate + D-Glutamate (R01582, EC 2.6.1.21). Catalysed by D-alanine transaminase: dat.
- L-Cysteine <=> D-Cysteine (R00903, EC 5.1.1.10). Catalysed by amino-acid racemase: QWY16_16305.
- D-Cysteine => Pyruvate. D-Cysteine + H2O <=> Hydrogen sulfide + Ammonia + Pyruvate (R01874, EC 4.4.1.15). Catalysed by D-cysteine desulfhydrase: QWY16_12355.
- D-Proline => 5-Aminopentanoate. 5-Aminopentanoate <=> D-Proline (R02825, EC 1.21.4.1). Catalysed by D-proline reductase (dithiol) PrdB: QWY16_12370.
- LL-2,6-Diaminoheptanedioate <=> meso-2,6-Diaminoheptanedioate (R02735, EC 5.1.1.7). Catalysed by diaminopimelate epimerase: dapF (QWY16_11495).
- meso-2,6-Diaminoheptanedioate => L-Lysine. meso-2,6-Diaminoheptanedioate <=> L-Lysine + CO2 (R00451, EC 4.1.1.20). Catalysed by diaminopimelate decarboxylase: lysA (QWY16_12235).
- L-Lysine <=> D-Lysine (R00460, EC 5.1.1.10). Catalysed by amino-acid racemase: QWY16_16305.
- D-Lysine => 6-Amino-2-oxohexanoate. D-Lysine + 2-Oxo acid <=> 6-Amino-2-oxohexanoate + D-Amino acid (R02851, EC 2.6.1.21). Catalysed by D-alanine transaminase: dat.
